Organism: Chenopodium quinoa
Source: MapMan bin assignment (MapMan store resource 546)

Genes assigned to this bin (2):
- aur62005553-ra
- aur62024180-ra

MapMan bin: Photosynthesis > photophosphorylation > photosystem II > repair and reassembly cycle > assembly factor (HHL1)
Identifier: 1.1.1.4.6
Parent bin: Photosynthesis > photophosphorylation > photosystem II > repair and reassembly cycle
